Pathway: Photosynthesis - Setaria viridis (green foxtail)
KEGG pathway svs00195
Organism: Setaria viridis (green foxtail) (Eukaryotes > Plants > Monocots > Grass family)
Derived from the reference map by orthology, which does not show that the pathway is active here.
Only part of this genome's gene assignments is listed here.
Class: Metabolism > Energy metabolism

[Reactions]
* Plastoquinol + Oxidized plastocyanin => Plastoquinone + Reduced plastocyanin. Plastoquinol + 2 Oxidized plastocyanin + 2 H+ <=> Plastoquinone + 2 Reduced plastocyanin + 4 H+ (R03817, EC 7.1.1.6). Catalysed by cytochrome b6-f complex iron-sulfur subunit: 117861978.
* Plastoquinone + H2O => Plastoquinol + Oxygen. 2 H2O + 2 Plastoquinone + 4 hn <=> Oxygen + 2 Plastoquinol (R09503, EC 1.10.3.9). Catalysed by photosystem II P680 reaction center D1 protein: psbA (26047845); photosystem II P680 reaction center D2 protein: psbD (26047786).
* Reduced plastocyanin + Oxidized ferredoxin => Oxidized plastocyanin + Reduced ferredoxin. Reduced plastocyanin + Oxidized ferredoxin + hn <=> Oxidized plastocyanin + Reduced ferredoxin (R09542, EC 1.97.1.12). Catalysed by photosystem I P700 chlorophyll a apoprotein A1: psaA (26047813); photosystem I P700 chlorophyll a apoprotein A2: psaB (26047812); photosystem I iron-sulfur center: psaC (26047885).

[Other genes on the map]
* atpI (26047805): F-type H+-transporting ATPase subunit a [K02108]
* 117835409: F-type H+-transporting ATPase subunit b [K02109]
* atpF (26047807): F-type H+-transporting ATPase subunit b [K02109]
* atpH (26047806): F-type H+-transporting ATPase subunit c [K02110]
* atpA (26047808): F-type H+/Na+-transporting ATPase subunit alpha [K02111; EC 7.1.2.2, 7.2.2.1]
* atpB (26047826): F-type H+/Na+-transporting ATPase subunit beta [K02112; EC 7.1.2.2, 7.2.2.1]
* 117838308: F-type H+-transporting ATPase subunit delta [K02113]
* atpE (26047825): F-type H+-transporting ATPase subunit epsilon [K02114]
* 117843319: F-type H+-transporting ATPase subunit gamma [K02115]
* petA (26047831): apocytochrome f [K02634]
* petB (26047850): cytochrome b6 [K02635]
* petD (26047851): cytochrome b6-f complex subunit 4 [K02637]
* 117853145: plastocyanin [K02638]
* petG (26047837): cytochrome b6-f complex subunit 5 [K02640]
* 117840393: photosystem I subunit II [K02692]
* 117843923: photosystem I subunit IV [K02693]
* 117839868: photosystem I subunit III [K02694]
* 117850191: photosystem I subunit VI [K02695]
* psaI (26047828): photosystem I subunit VIII [K02696]
* psaJ (26047840): photosystem I subunit IX [K02697]
* 117846075: photosystem I subunit X [K02698]
* 117848636: photosystem I subunit XI [K02699]
* 117865346: photosystem I subunit PsaN [K02701]
* psbB (26047846): photosystem II CP47 chlorophyll apoprotein [K02704]
* psbC (26047787): photosystem II CP43 chlorophyll apoprotein [K02705]
* psbE (26047835): photosystem II cytochrome b559 subunit alpha [K02707]
* psbF (26047834): photosystem II cytochrome b559 subunit beta [K02708]
* psbH (26047849): photosystem II PsbH protein [K02709]
* psbI (26047784): photosystem II PsbI protein [K02710]
* psbJ (26047832): photosystem II PsbJ protein [K02711]
* psbK (26047783): photosystem II PsbK protein [K02712]
* psbL (26047833): photosystem II PsbL protein [K02713]
* 117858010: photosystem II oxygen-evolving enhancer protein 1 [K02716]
* psbT (26047847): photosystem II PsbT protein [K02718]
* 117860384: photosystem II PsbY protein [K02723]
* psbZ (26047789): photosystem II PsbZ protein [K02724]
* 117860376: photosystem II 10kDa protein [K03541]
* 117859110: photosystem II 22kDa protein [K03542]
* petN (26047799): cytochrome b6-f complex subunit 8 [K03689]
* 117838489: photosystem II Psb27 protein [K08902]
* 117856775: photosystem II 13kDa protein [K08903]
* 117842310: photosystem I subunit V [K08905]
* 117844150: cytochrome c6 [K08906]
* 117863254: photosystem I subunit PsaO [K14332]

[Modules complete in this genome]
* F-type ATPase, prokaryotes and chloroplasts (M00157)
* Photosystem II (M00161)
* Photosystem I (M00163)
